4-hydroxyphenylpyruvate biosynthesis

Organism: Dianthus caryophyllus
Source: CarnationCyc enzyme list, placed on PMN pathways by enzyme name (computationally predicted pathway/genome database)

Steps:
1. L-tyrosine + 2-oxoglutarate <=> 3-(4-hydroxyphenyl)pyruvate + L-glutamate (EC 2.6.1.1, 2.6.1.57, 2.6.1.5, 2.6.1.27; TYROSINE-AMINOTRANSFERASE-RXN)
   enzyme: tyrosine aminotransferase, encoded by DCA36841, DCA50461, DCA55885, DCA53248, DCA11943, DCA41059, DCA12603, DCA12604, DCA3294, DCA33839

Genes (10): DCA36841, DCA50461, DCA55885, DCA53248, DCA11943, DCA41059, DCA12603, DCA12604, DCA3294, DCA33839

Identifier: PWY-5886
Synonyms: 4-hydroxyphenylpyruvic acid biosynthesis
Pathway class: Aromatic Compound Biosynthesis
Part of: superpathway of plastoquinol biosynthesis
Evidence in the reference record: computational

Summary (from the reference record of this pathway):
The conversion of L-tyrosine to 3-(4-hydroxyphenyl)pyruvate by an aminotransferase is a common reaction, found in most organisms. In some organisms it is part of degradative pathways (as in L-tyrosine degradation I) while in others it is part of biosynthetic pathways (as in plastoquinol-9 biosynthesis I). 3-(4-hydroxyphenyl)pyruvate is an central precursor, which is used for the synthesis of primary metabolites such as plastoquinone-9 and vitamin E, both important quinones found in all oxygenic photosynthetic organisms, as well as secondary metabolites, such as rosmarinate.
